Enterobactin biosynthesis in Pseudomonas tructae

Class: Siderophore biosynthesis. Proteins placed by automatic annotation (unreviewed entries).

Member. Genes: EXN22_21075 (A0A411MMR5)
  apo-[aryl-carrier protein] + CoA = holo-[aryl-carrier protein] + adenosine 3',5'-bisphosphate + H(+) [RHEA:48404]
  apo-[peptidyl-carrier protein] + CoA = holo-[peptidyl-carrier protein] + adenosine 3',5'-bisphosphate + H(+) [RHEA:46228]
